Protein lipoylation via exogenous pathway in Kwoniella mangroviensis CBS 10435

Class: Protein modification. Proteins placed by automatic annotation (unreviewed entries).

Other members. Genes: L486_07392 (A0A1B9IHW1)
